Organism: Neogobius melanostomus. Proteins placed by automatic annotation (unreviewed entries).

Sub-pathway: (S)-3-hydroxy-3-methylglutaryl-CoA from 3-isovaleryl-CoA
Step 1 of 3: isovaleryl-CoA dehydrogenase (EC 1.3.8.4); short-chain acyl-CoA dehydrogenase (EC 1.3.8.1). Genes: ENSNMLG00000018297.1 (A0A8C6U3F8)
  3-methylbutanoyl-CoA + oxidized [electron-transfer flavoprotein] + H(+) = 3-methylbut-2-enoyl-CoA + reduced [electron-transfer flavoprotein] [RHEA:12276]
  hexanoyl-CoA + oxidized [electron-transfer flavoprotein] + H(+) = (2E)-hexenoyl-CoA + reduced [electron-transfer flavoprotein] [RHEA:43464]
  butanoyl-CoA + oxidized [electron-transfer flavoprotein] + H(+) = (2E)-butenoyl-CoA + reduced [electron-transfer flavoprotein] [RHEA:24004]
  pentanoyl-CoA + oxidized [electron-transfer flavoprotein] + H(+) = (2E)-pentenoyl-CoA + reduced [electron-transfer flavoprotein] [RHEA:43456]
Step 2 of 3: methylcrotonoyl-CoA carboxylase (EC 6.4.1.4). Genes: ENSNMLG00000011465.1 (A0A8C6T734)
  3-methylbut-2-enoyl-CoA + hydrogencarbonate + ATP = 3-methyl-(2E)-glutaconyl-CoA + ADP + phosphate + H(+) [RHEA:13589]

Pathway: L-leucine degradation (amino-acid degradation) in Neogobius melanostomus.
